Spermidine biosynthesis in Thermodesulfatator indicus DSM 15286

Class: Amine and polyamine biosynthesis. Proteins placed by automatic annotation (unreviewed entries).

Sub-pathway: spermidine from putrescine
Step 1 of 1: spermidine synthase (EC 2.5.1.16). Genes: speE (Thein_1167, F8A8S8), speE (Thein_0659, F8ABT5)
  S-adenosyl 3-(methylsulfanyl)propylamine + putrescine = S-methyl-5'-thioadenosine + spermidine + H(+) [RHEA:12721]
